A KEGG organism pathway
Organism: Fructilactobacillus carniphilus (Prokaryotes > Bacteria > Bacilli > Fructilactobacillus)
Projected from a reference pathway through KEGG orthologs, so not all of it need apply to this organism.
Only part of this genome's gene assignments is listed here.

## Reaction sequence 1
1. Dimethylallyl diphosphate + Isopentenyl diphosphate => Geranyl diphosphate. Dimethylallyl diphosphate + Isopentenyl diphosphate <=> Diphosphate + Geranyl diphosphate (R01658, EC 2.5.1.1). Catalysed by geranylgeranyl diphosphate synthase, type II: M3M37_02745.
2. Geranyl diphosphate + Isopentenyl diphosphate => trans,trans-Farnesyl diphosphate. Geranyl diphosphate + Isopentenyl diphosphate <=> Diphosphate + trans,trans-Farnesyl diphosphate (R02003, EC 2.5.1.10). Catalysed by geranylgeranyl diphosphate synthase, type II: M3M37_02745.
3. trans,trans-Farnesyl diphosphate + Isopentenyl diphosphate => Geranylgeranyl diphosphate. trans,trans-Farnesyl diphosphate + Isopentenyl diphosphate <=> Diphosphate + Geranylgeranyl diphosphate (R02061, EC 2.5.1.29). Catalysed by geranylgeranyl diphosphate synthase, type II: M3M37_02745.

## Reaction sequence 2 (genes listed for only part of it)
1. Acetyl-CoA <=> Acetoacetyl-CoA. 2 Acetyl-CoA <=> CoA + Acetoacetyl-CoA (R00238, EC 2.3.1.9). Catalysed by acetyl-CoA C-acetyltransferase: M3M37_06640.
2. Acetoacetyl-CoA + Acetyl-CoA => (S)-3-Hydroxy-3-methylglutaryl-CoA. (S)-3-Hydroxy-3-methylglutaryl-CoA + CoA <=> Acetyl-CoA + H2O + Acetoacetyl-CoA (R01978, EC 2.3.3.10). Catalysed by hydroxymethylglutaryl-CoA synthase: M3M37_01760.
3. (S)-3-Hydroxy-3-methylglutaryl-CoA => (R)-Mevalonate. Reaction R02082.
4. (R)-Mevalonate => (R)-5-Phosphomevalonate. ATP + (R)-Mevalonate <=> ADP + (R)-5-Phosphomevalonate (R02245, EC 2.7.1.36). Catalysed by mevalonate kinase: mvk (M3M37_02560).
5. (R)-5-Phosphomevalonate => (R)-5-Diphosphomevalonate. ATP + (R)-5-Phosphomevalonate <=> ADP + (R)-5-Diphosphomevalonate (R03245, EC 2.7.4.2). Catalysed by phosphomevalonate kinase: M3M37_02570.
6. (R)-5-Diphosphomevalonate => Isopentenyl diphosphate. ATP + (R)-5-Diphosphomevalonate <=> ADP + Orthophosphate + Isopentenyl diphosphate + CO2 (R01121, EC 4.1.1.33). Catalysed by diphosphomevalonate decarboxylase: mvaD (M3M37_02565).
7. Isopentenyl diphosphate <=> Dimethylallyl diphosphate (R01123, EC 5.3.3.2). Catalysed by isopentenyl-diphosphate Delta-isomerase: fni (M3M37_02575).

Name of this pathway: Terpenoid backbone biosynthesis - Fructilactobacillus carniphilus
KEGG pathway fcp00900
Class: Metabolism > Metabolism of terpenoids and polyketides

Terpenoids, also known as isoprenoids, are a large class of natural products consisting of isoprene (C5) units. There are two biosynthetic pathways, the mevalonate pathway and the non-mevalonate pathway or the MEP/DOXP pathway, for the terpenoid building blocks: isopentenyl diphosphate (IPP) and dimethylallyl diphosphate (DMAPP). The action of prenyltransferases then generates higher-order building blocks: geranyl diphosphate (GPP), farsenyl diphosphate (FPP), and geranylgeranyl diphosphate (GGPP), which are the precursors of monoterpenoids (C10), sesquiterpenoids (C15), and diterpenoids (C20), respectively. Condensation of these building blocks gives rise to the precursors of sterols (C30) and carotenoids (C40). The MEP/DOXP pathway is absent in higher animals and fungi, but in green plants the MEP/DOXP and mevalonate pathways co-exist in separate cellular compartments. The MEP/DOXP pathway, operating in the plastids, is responsible for the formation of essential oil monoterpenes and linalyl acetate, some sesquiterpenes, diterpenes, and carotenoids and phytol. The mevalonate pathway, operating in the cytosol, gives rise to triterpenes, sterols, and most sesquiterpenes.

## Modules complete in this genome
* C10-C20 isoprenoid biosynthesis, bacteria (M00364)
